Organism: Rosellinia necatrix. Proteins placed by automatic annotation (unreviewed entries).

Sub-pathway: L-kynurenine from L-tryptophan
Step 2 of 2: arylformamidase (EC 3.5.1.9). Genes: SAMD00023353_0601050 (A0A1S7UP44)
  N-formyl-L-kynurenine + H2O = L-kynurenine + formate + H(+) [RHEA:13009]

Pathway: L-tryptophan degradation via kynurenine pathway (amino-acid degradation) in Rosellinia necatrix.
